DTDP-L-rhamnose biosynthesis in Rubricoccus marinus

Class: Carbohydrate biosynthesis. Proteins placed by automatic annotation (unreviewed entries).

Member: dTDP-4-dehydrorhamnose 3,5-epimerase (EC 5.1.3.13). Genes: BSZ36_10325 (A0A259U036), BSZ36_02510 (A0A259U3E6)
  dTDP-4-dehydro-6-deoxy-alpha-D-glucose = dTDP-4-dehydro-beta-L-rhamnose [RHEA:16969]
Member: dTDP-4-dehydrorhamnose reductase (EC 1.1.1.133). Genes: BSZ36_02525 (A0A259TWJ9), BSZ36_08605 (A0A259TZN5)
  dTDP-beta-L-rhamnose + NADP(+) = dTDP-4-dehydro-beta-L-rhamnose + NADPH + H(+) [RHEA:21796]
